Organism: Salvia bowleyana
Source: MapMan bin assignment (PLAZA 5.0)

Synthase complex (33):
SalBow1G2071, SalBow1G2629, SalBow1G5068, SalBow1G6113, SalBow1G6912, SalBow1G7167, SalBow1G7418, SalBow1G7951, SalBow1G8136, SalBow2G0014, SalBow3G0222, SalBow3G1723, SalBow4G1397, SalBow5G0257, SalBow5G1057, SalBow5G2204, SalBow5G2530, SalBow5G4059, SalBow5G5615, SalBow6G0575, SalBow6G1193, SalBow6G1330, SalBow6G1670, SalBow6G3140, SalBow6G4510,
SalBow6G5443, SalBow6G5445, SalBow6G6189, SalBow7G1129, SalBow7G1804, SalBow7G3258, SalBow8G2667, SalBow8G3391

Network assembly (16):
SalBow1G0956, SalBow1G3776, SalBow1G4392, SalBow1G4851, SalBow1G5737, SalBow1G7275, SalBow3G1421, SalBow5G1435, SalBow5G4462, SalBow5G5219, SalBow6G4834, SalBow7G1189, SalBow7G3241, SalBow8G2811, SalBow8G2951, SalBow8G5110

Modification (8):
SalBow5G1380, SalBow1G5766, SalBow7G2222, SalBow3G0326, SalBow5G0379, SalBow8G1949, SalBow1G1225, SalBow5G4401

MapMan bin: Cell wall organisation > cellulose
Identifier: 21.1
Parent bin: Cell wall organisation
Child terms with annotated genes: Cell wall organisation > cellulose > cellulose synthase complex (CSC) (33); Cell wall organisation > cellulose > cellulose-hemicellulose network assembly (16); Cell wall organisation > cellulose > cellulose modification (8)
